# Amino acid metabolism > degradation > threonine > threonine aldolase

Organism: Eucalyptus grandis
Source: MapMan bin assignment (PLAZA 5.0)

Genes assigned to this bin (1):
- LOC104415370 (probable low-specificity L-threonine aldolase 1)

Identifier: 4.2.5.1
Parent bin: Amino acid metabolism > degradation > threonine
